A KEGG organism pathway
Organism: Cellulomonas fimi (Prokaryotes > Bacteria > Actinomycetota > Cellulomonas)
The steps and any description are KEGG's general ones. This genome's genes are matched to them by orthology.

## Genes
* Celf_1021: preprotein translocase, SecY subunit [K03076]
* Celf_0982: preprotein translocase, SecE subunit [K03073]
* Celf_1867: preprotein translocase, SecG subunit [K03075]
* Celf_2027: protein-export membrane protein SecD [K03072]
* Celf_2026: protein-export membrane protein SecF [K03074]
* Celf_2028: preprotein translocase, YajC subunit [K03210]
* Celf_2824: membrane protein insertase, YidC/Oxa1 family [K03217]
* Celf_3807: membrane protein insertase, YidC/Oxa1 family [K03217]
* Celf_2466: preprotein translocase, SecA subunit [K03070; EC 7.4.2.8]
* Celf_1498: signal recognition particle protein [K03106; EC 3.6.5.4]
* ffs (Celf_R0049): SRP RNA; RNA component of signal recognition particle [K01983]
* Celf_1494: signal recognition particle-docking protein FtsY [K03110]
* Celf_1953: twin-arginine translocation protein, TatA/E family subunit [K03116]
* Celf_2879: twin-arginine translocation protein, TatB subunit [K03117]
* Celf_1952: Sec-independent protein translocase, TatC subunit [K03118]
* Celf_1506: signal peptidase I [K03100; EC 3.4.21.89]
* Celf_1625: peptidase A8 signal peptidase II [K03101; EC 3.4.23.36]
* Celf_0628: peptidase S26B, signal peptidase [K13280; EC 3.4.21.89]

The pathway described above: Protein export - Cellulomonas fimi
KEGG pathway cfi03060
Class: Genetic Information Processing > Folding, sorting and degradation
